L-methionine biosynthesis via salvage pathway in Edaphobacter modestus

Class: Amino-acid biosynthesis. Proteins placed by automatic annotation (unreviewed entries).

Sub-pathway: S-methyl-5-thio-alpha-D-ribose 1-phosphate from S-methyl-5'-thioadenosine (phosphorylase route)
Step 1 of 1: S-methyl-5'-thioadenosine phosphorylase (EC 2.4.2.28). Genes: mtnP (BDD14_4272, A0A4Q7YY19)
  S-methyl-5'-thioadenosine + phosphate = 5-(methylsulfanyl)-alpha-D-ribose 1-phosphate + adenine [RHEA:11852]

Sub-pathway: L-methionine from S-methyl-5-thio-alpha-D-ribose 1-phosphate
Step 1 of 6: S-methyl-5-thioribose-1-phosphate isomerase (EC 5.3.1.23). Genes: mtnA (BDD14_1736, A0A4Q7YRY6)
  5-(methylsulfanyl)-alpha-D-ribose 1-phosphate = 5-(methylsulfanyl)-D-ribulose 1-phosphate [RHEA:19989]
